Glycerophospholipid metabolism in Brevibacillus borstelensis AK1 (part 1 of 2)
Subsystem of AGORA2 Brevibacillus borstelensis AK1, a genome-scale metabolic model of Brevibacillus borstelensis AK1, version 2.01. It holds 177 reactions and 26 genes.

- 14-methyl-hexa-decanoyl-ACP + CoA ⇌ acyl carrier protein + fa12coa,Anteiso-C17:0 CoA Anteisoheptadecanoyl-CoA in the cytosol. 14-methyl-hexa-decanoyl-ACP[acyl-carrier-protein] transferase (EC 2.3.1.180), encoded by g.31926.CDS.835 or g.31926.CDS.3278 or g.31926.CDS.3663.
- 2-methylbutanoyl-CoA(4-) + acyl carrier protein ⇌ 2-methylbutanoyl-ACP,2-methylbutyryl-ACP + CoA in the cytosol. 2-methylbutanoyl-CoA[acyl-carrier-protein] transferase (EC 2.3.1.180), encoded by g.31926.CDS.3663 or g.31926.CDS.3278 or g.31926.CDS.835.
- 12-methyl-tetra-decanoyl-ACP + CoA ⇌ acyl carrier protein + fa4coa,Anteiso-C15:0 CoA Anteisopentadecanoyl-CoA in the cytosol. 12-methyl-tetra-decanoyl-ACP[acyl-carrier-protein] transferase (EC 2.3.1.180), encoded by g.31926.CDS.3663 or g.31926.CDS.3278 or g.31926.CDS.835.
- acyl carrier protein + isobutyryl-CoA(4-) ⇌ 2-methylpropionyl-ACP,isobutyryl-ACP + CoA in the cytosol. 2-methylpropionyl-CoA[acyl-carrier-protein] transferase (EC 2.3.1.180), encoded by g.31926.CDS.3663 or g.31926.CDS.3278 or g.31926.CDS.835.
- 14-methyl-pentadecanoyl-ACP + CoA ⇌ acyl carrier protein + fa6coa,Iso-C16:0 CoA Isohexadecanoyl-CoA in the cytosol. 14-methyl-pentadecanoyl-ACP[acyl-carrier-protein] transferase (EC 2.3.1.180), encoded by g.31926.CDS.835 or g.31926.CDS.3663 or g.31926.CDS.3278.
- 15-methyl-hexa-decanoyl-ACP + CoA ⇌ acyl carrier protein + fa11coa, Iso-C17:0 CoA Isoheptadecanoyl-CoA in the cytosol. 15-methyl-hexa-decanoyl-ACP[acyl-carrier-protein] transferase (EC 2.3.1.180), encoded by g.31926.CDS.3663 or g.31926.CDS.3278 or g.31926.CDS.835.
- 13-methyl-tetra-decanoyl-ACP + CoA ⇌ acyl carrier protein + fa3coa,Iso-C15:0 CoA Isopentadecanoyl-CoA in the cytosol. 13-methyl-tetra-decanoyl-ACP[acyl-carrier-protein] transferase (EC 2.3.1.180), encoded by g.31926.CDS.835 or g.31926.CDS.3278 or g.31926.CDS.3663.
- 12-methyl-tridecanoyl-ACP + CoA ⇌ acyl carrier protein + fa1coa,Iso-C14:0 CoA Isotetradecanoyl-CoA in the cytosol. 12-methyl-tridecanoyl-ACP[acyl-carrier-protein] transferase (EC 2.3.1.180), encoded by g.31926.CDS.3663 or g.31926.CDS.3278 or g.31926.CDS.835.
- acyl carrier protein + Isovaleryl-CoA ⇌ 3-methylbutanoyl-ACP,isovaleryl-ACP + CoA in the cytosol. 3-methylbutanoyl-CoA[acyl-carrier-protein] transferase (EC 2.3.1.180), encoded by g.31926.CDS.3663 or g.31926.CDS.3278 or g.31926.CDS.835.
- CoA + Palmitoyl-ACP (n-C16:0ACP) ⇌ acyl carrier protein + Palmitoyl-CoA (n-C16:0CoA) in the cytosol. hexadecanoyl-ACP[acyl-carrier-protein] transferase (EC 2.3.1.180), encoded by g.31926.CDS.3663 or g.31926.CDS.3278 or g.31926.CDS.835.
- CoA + Octadecanoyl-ACP (n-C18:0ACP) ⇌ acyl carrier protein + Stearoyl-CoA (n-C18:0CoA) in the cytosol. stearyl-ACP[acyl-carrier-protein] transferase (EC 2.3.1.180), encoded by g.31926.CDS.835 or g.31926.CDS.3278 or g.31926.CDS.3663.
- CoA + Myristoyl-ACP (n-C14:0ACP) ⇌ acyl carrier protein + Tetradecanoyl-CoA (n-C14:0CoA) in the cytosol. tetradecanoyl-ACP[acyl-carrier-protein] transferase (EC 2.3.1.180), encoded by g.31926.CDS.3278 or g.31926.CDS.3663 or g.31926.CDS.835.
- 1-tetradecanoyl-sn-glycerol 3-phosphate + Tetradecanoyl-CoA (n-C14:0CoA) → CoA + 1,2-ditetradecanoyl-sn-glycerol 3-phosphate in the cytosol. myristoyl-1-acylglycerol-3-phosphate O-acyltransferase (EC 2.3.1.51), encoded by g.31926.CDS.1406.
- CTP + H+ + 1,2-ditetradecanoyl-sn-glycerol 3-phosphate → CDP-1,2-ditetradecanoylglycerol + Diphosphate in the cytosol. CDP-diacylglycerol synthetase (n-C14:0) (EC 2.7.7.41), encoded by g.31926.CDS.756.
- CDP-1,2-ditetradecanoylglycerol + Glycerol 3-phosphate → CMP + H+ + Phosphatidylglycerophosphate (ditetradecanoyl, n-C14:0) in the cytosol. Phosphatidylglycerol synthase (n-C14:0) (EC 2.7.8.5), encoded by g.31926.CDS.1990 or g.31926.CDS.193.
- CDP-1,2-ditetradecanoylglycerol + L-serine → CMP + H+ + phosphatidylserine (ditetradecanoyl, n-C14:0) in the cytosol. Phosphatidylserine syntase (n-C14:0) (EC 2.7.8.8), encoded by g.31926.CDS.5104.
- H+ + phosphatidylserine (ditetradecanoyl, n-C14:0) → CO2 + phosphatidylethanolamine (ditetradecanoyl, n-C14:0) in the cytosol. Phosphatidylserine decarboxylase (n-C14:0) (EC 4.1.1.65), encoded by g.31926.CDS.3324.
- 1-octadecanoyl-sn-glycerol 3-phosphate + Stearoyl-CoA (n-C18:0CoA) → CoA + 1,2-dioctadecanoyl-sn-glycerol 3-phosphate in the cytosol. stearoyl-1-acylglycerol-3-phosphate O-acyltransferase (EC 2.3.1.51), encoded by g.31926.CDS.1406.
- CTP + H+ + 1,2-dioctadecanoyl-sn-glycerol 3-phosphate → CDP-1,2-dioctadecanoylglycerol + Diphosphate in the cytosol. CDP-diacylglycerol synthetase (n-C18:0) (EC 2.7.7.41), encoded by g.31926.CDS.756.
- CDP-1,2-dioctadecanoylglycerol + Glycerol 3-phosphate → CMP + H+ + Phosphatidylglycerophosphate (dioctadecanoyl, n-C18:0) in the cytosol. Phosphatidylglycerol synthase (n-C18:0) (EC 2.7.8.5), encoded by g.31926.CDS.193 or g.31926.CDS.1990.
- H2O + Phosphatidylglycerophosphate (dioctadecanoyl, n-C18:0) → Phosphatidylglycerol (dioctadecanoyl, n-C18:0) + phosphate in the cytosol. phosphatidylglycerol phosphate phosphatase (n-C18:0) (EC 3.1.3.27), no gene assigned.
- 2 Phosphatidylglycerol (dioctadecanoyl, n-C18:0) ⇌ cardiolipin (tetraoctadecanoyl, n-C18:0) + Glycerol in the cytosol. stearoyl-cardiolipin synthase (EC 2.7.8.-), encoded by g.31926.CDS.2392.
- 2 Phosphatidylglycerol (ditetradecanoyl, n-C14:0) ⇌ cardiolipin (tetratetradecanoyl, n-C14:0) + Glycerol in the cytosol. myristoyl-cardiolipin synthase (EC 2.7.8.-), encoded by g.31926.CDS.2392.
- 2 Phosphatidylglycerol (dihexadecanoyl, n-C16:0) ⇌ cardiolipin (tetrahexadecanoyl, n-C16:0) + Glycerol in the cytosol. palmitoyl-cardiolipin synthase (EC 2.7.8.-), encoded by g.31926.CDS.2392.
- 2 Phosphatidylglycerol (12-methyl-tetradecanoyl, anteiso-C15) ⇌ cardiolipin (12-methyl-tetradecanoyl, anteiso-C15) + Glycerol in the cytosol. anteisopentadecanoyl-cardiolipin synthase (EC 2.7.8.-), encoded by g.31926.CDS.2392.
- 2 Phosphatidylglycerol (14-methyl-hexadecanoyl, anteiso-C17) ⇌ cardiolipin (14-methyl-hexadecanoyl, anteiso-C17) + Glycerol in the cytosol. anteisoheptadecanoyl-cardiolipin synthase (EC 2.7.8.-), encoded by g.31926.CDS.2392.
- 2 Phosphatidylglycerol (12-methyltridecanoyl, iso-C14) ⇌ cardiolipin (12-methyl-tridecanoyl, iso-C14) + Glycerol in the cytosol. isotetradecanoyl-cardiolipin synthase (EC 2.7.8.-), encoded by g.31926.CDS.2392.
- 2 Phosphatidylglycerol (13-methyltetradecanoyl, iso-C15) ⇌ cardiolipin (13-methyl-tetradecanoyl, iso-C15) + Glycerol in the cytosol. isopentadecanoyl-cardiolipin synthase (EC 2.7.8.-), encoded by g.31926.CDS.2392.
- 2 Phosphatidylglycerol (14-methylpentadecanoyl, iso-C16) ⇌ cardiolipin (14-methyl-pentadecanoyl, iso-C16) + Glycerol in the cytosol. isohexadecanoyl-cardiolipin synthase (EC 2.7.8.-), encoded by g.31926.CDS.2392.
- 2 Phosphatidylglycerol (15-methyl-hexadecanoyl, iso-C17) ⇌ cardiolipin (15-methyl-hexadecanoyl, iso-C17) + Glycerol in the cytosol. isoheptadecanoyl-cardiolipin synthase (EC 2.7.8.-), encoded by g.31926.CDS.2392.
- ATP + Glycerol → ADP + Glycerol 3-phosphate + H+ in the cytosol. Glycerol Kinase (EC 2.7.1.30), encoded by g.31926.CDS.804.
- Dodecanoyl-ACP (n-C12:0ACP) + Glycerol 3-phosphate → 1-acyl-sn-glycerol 3-phosphate(2-) + acyl carrier protein in the cytosol. glycerol-3-phosphate acyltransferase (C12:0) (EC 2.3.1.15), encoded by (g.31926.CDS.1552 or g.31926.CDS.4480) and g.31926.CDS.384.
- 1-acyl-sn-glycerol 3-phosphate(2-) + Dodecanoyl-ACP (n-C12:0ACP) → acyl carrier protein + 1,2-didodecanoyl-sn-glycerol 3-phosphate in the cytosol. 1-tetradecanoyl-sn-glycerol 3-phosphate O-acyltransferase (n-C12:0) (EC 2.3.1.51), encoded by g.31926.CDS.1406.
- CTP + H+ + 1,2-didodecanoyl-sn-glycerol 3-phosphate → CDP-1,2-didodecanoylglycerol + Diphosphate in the cytosol. CDP-diacylglycerol synthetase (n-C12:0) (EC 2.7.7.41), encoded by g.31926.CDS.756.
- CDP-1,2-didodecanoylglycerol + Glycerol 3-phosphate → CMP + H+ + Phosphatidylglycerophosphate (didodecanoyl, n-C12:0) in the cytosol. Phosphatidylglycerol synthase (n-C12:0) (EC 2.7.8.5), encoded by g.31926.CDS.1990 or g.31926.CDS.193.
- CDP-1,2-didodecanoylglycerol + L-serine → CMP + H+ + phosphatidylserine (didodecanoyl, n-C12:0) in the cytosol. Phosphatidylserine syntase (n-C12:0) (EC 2.7.8.8), encoded by g.31926.CDS.5104.
- H+ + phosphatidylserine (didodecanoyl, n-C12:0) → CO2 + phosphatidylethanolamine (didodecanoyl, n-C12:0) in the cytosol. Phosphatidylserine decarboxylase (n-C12:0) (EC 4.1.1.65), encoded by g.31926.CDS.3324.
- 1-acyl-sn-glycerol 3-phosphate(2-) + H2O → laurate + Glycerol 3-phosphate + H+ in the cytosol. Lysophospholipase L1 (2-acylglycerophosphotidate, n-C12:0) (EC 3.1.1.5), encoded by g.31926.CDS.513.
- Glycerol 3-phosphate + Myristoyl-ACP (n-C14:0ACP) → 1-tetradecanoyl-sn-glycerol 3-phosphate + acyl carrier protein in the cytosol. glycerol-3-phosphate acyltransferase (C14:0) (EC 2.3.1.15), encoded by (g.31926.CDS.1552 or g.31926.CDS.4480) and g.31926.CDS.384.
- 1-tetradecanoyl-sn-glycerol 3-phosphate + Myristoyl-ACP (n-C14:0ACP) → acyl carrier protein + 1,2-ditetradecanoyl-sn-glycerol 3-phosphate in the cytosol. 1-tetradecanoyl-sn-glycerol 3-phosphate O-acyltransferase (n-C14:0) (EC 2.3.1.51), encoded by g.31926.CDS.1406.
- 1-tetradecanoyl-sn-glycerol 3-phosphate + H2O → Glycerol 3-phosphate + H+ + tetradecanoate (n-C14:0) in the cytosol. Lysophospholipase L1 (2-acylglycerophosphotidate, n-C14:0) (EC 3.1.1.5), encoded by g.31926.CDS.513.
- Glycerol 3-phosphate + cis-tetradec-7-enoyl-[acyl-carrier protein] (n-C14:1) → 1-tetradec-7-enoyl-sn-glycerol 3-phosphate + acyl carrier protein in the cytosol. glycerol-3-phosphate acyltransferase (C14:1) (EC 2.3.1.15), encoded by (g.31926.CDS.4480 or g.31926.CDS.1552) and g.31926.CDS.384.
- 1-tetradec-7-enoyl-sn-glycerol 3-phosphate + cis-tetradec-7-enoyl-[acyl-carrier protein] (n-C14:1) → acyl carrier protein + 1,2-ditetradec-7-enoyl-sn-glycerol 3-phosphate in the cytosol. 1-tetradec-7-enoyl-sn-glycerol 3-phosphate O-acyltransferase (n-C14:1) (EC 2.3.1.51), encoded by g.31926.CDS.1406.
- CTP + H+ + 1,2-ditetradec-7-enoyl-sn-glycerol 3-phosphate → CDP-1,2-ditetradec-7-enoylglycerol + Diphosphate in the cytosol. CDP-diacylglycerol synthetase (n-C14:1) (EC 2.7.7.41), encoded by g.31926.CDS.756.
- CDP-1,2-ditetradec-7-enoylglycerol + Glycerol 3-phosphate → CMP + H+ + Phosphatidylglycerophosphate (ditetradec-7-enoyl, n-C14:1) in the cytosol. Phosphatidylglycerol synthase (n-C14:1) (EC 2.7.8.5), encoded by g.31926.CDS.193 or g.31926.CDS.1990.
- CDP-1,2-ditetradec-7-enoylglycerol + L-serine → CMP + H+ + phosphatidylserine (ditetradec-7-enoyl, n-C14:1) in the cytosol. Phosphatidylserine syntase (n-C14:1) (EC 2.7.8.8), encoded by g.31926.CDS.5104.
- H+ + phosphatidylserine (ditetradec-7-enoyl, n-C14:1) → CO2 + phosphatidylethanolamine (ditetradec-7-enoyl, n-C14:1) in the cytosol. Phosphatidylserine decarboxylase (n-C14:1) (EC 4.1.1.65), encoded by g.31926.CDS.3324.
- 1-tetradec-7-enoyl-sn-glycerol 3-phosphate + H2O → Glycerol 3-phosphate + H+ + tetradecenoate (n-C14:1) in the cytosol. Lysophospholipase L1 (2-acylglycerophosphotidate, n-C14:1) (EC 3.1.1.5), encoded by g.31926.CDS.513.
- Glycerol 3-phosphate + Palmitoyl-ACP (n-C16:0ACP) → 1-hexadecanoyl-sn-glycerol 3-phosphate + acyl carrier protein in the cytosol. glycerol-3-phosphate acyltransferase (C16:0) (EC 2.3.1.15), encoded by (g.31926.CDS.1552 or g.31926.CDS.4480) and g.31926.CDS.384.
- 1-hexadecanoyl-sn-glycerol 3-phosphate + Palmitoyl-CoA (n-C16:0CoA) → CoA + 1,2-dihexadecanoyl-sn-glycerol 3-phosphate in the cytosol. palmitoyl-1-acylglycerol-3-phosphate O-acyltransferase (EC 2.3.1.51), encoded by g.31926.CDS.1406.
- CTP + H+ + 1,2-dihexadecanoyl-sn-glycerol 3-phosphate → CDP-1,2-dihexadecanoylglycerol + Diphosphate in the cytosol. CDP-diacylglycerol synthetase (n-C16:0) (EC 2.7.7.41), encoded by g.31926.CDS.756.
- CDP-1,2-dihexadecanoylglycerol + Glycerol 3-phosphate → CMP + H+ + Phosphatidylglycerophosphate (dihexadecanoyl, n-C16:0) in the cytosol. Phosphatidylglycerol synthase (n-C16:0) (EC 2.7.8.5), encoded by g.31926.CDS.1990 or g.31926.CDS.193.
- CDP-1,2-dihexadecanoylglycerol + L-serine → CMP + H+ + phosphatidylserine (dihexadecanoyl, n-C16:0) in the cytosol. Phosphatidylserine syntase (n-C16:0) (EC 2.7.8.8), encoded by g.31926.CDS.5104.
- H+ + phosphatidylserine (dihexadecanoyl, n-C16:0) → CO2 + phosphatidylethanolamine (dihexadecanoyl, n-C16:0) in the cytosol. Phosphatidylserine decarboxylase (n-C16:0) (EC 4.1.1.65), encoded by g.31926.CDS.3324.
- 1-hexadecanoyl-sn-glycerol 3-phosphate + Palmitoyl-ACP (n-C16:0ACP) → acyl carrier protein + 1,2-dihexadecanoyl-sn-glycerol 3-phosphate in the cytosol. 1-hexadecanoyl-sn-glycerol 3-phosphate O-acyltransferase (n-C16:0) (EC 2.3.1.51), encoded by g.31926.CDS.1406.
- 1-hexadecanoyl-sn-glycerol 3-phosphate + H2O → Glycerol 3-phosphate + H+ + Hexadecanoate (n-C16:0) in the cytosol. Lysophospholipase L1 (2-acylglycerophosphotidate, n-C16:0) (EC 3.1.1.5), encoded by g.31926.CDS.513.
- Glycerol 3-phosphate + cis-hexadec-9-enoyl-[acyl-carrier protein] (n-C16:1) → 1-hexadec-9-enoyl-sn-glycerol 3-phosphate + acyl carrier protein in the cytosol. glycerol-3-phosphate acyltransferase (C16:1) (EC 2.3.1.15), encoded by (g.31926.CDS.1552 or g.31926.CDS.4480) and g.31926.CDS.384.
- 1-hexadec-9-enoyl-sn-glycerol 3-phosphate + cis-hexadec-9-enoyl-[acyl-carrier protein] (n-C16:1) → acyl carrier protein + 1,2-dihexadec-9-enoyl-sn-glycerol 3-phosphate in the cytosol. 1-hexadec-7-enoyl-sn-glycerol 3-phosphate O-acyltransferase (n-C16:1) (EC 2.3.1.51), encoded by g.31926.CDS.1406.
- CTP + H+ + 1,2-dihexadec-9-enoyl-sn-glycerol 3-phosphate → CDP-1,2-dihexadec-9-enoylglycerol + Diphosphate in the cytosol. CDP-diacylglycerol synthetase (n-C16:1) (EC 2.7.7.41), encoded by g.31926.CDS.756.
- CDP-1,2-dihexadec-9-enoylglycerol + Glycerol 3-phosphate → CMP + H+ + Phosphatidylglycerophosphate (dihexadec-9-enoyl, n-C16:1) in the cytosol. Phosphatidylglycerol synthase (n-C16:1) (EC 2.7.8.5), encoded by g.31926.CDS.193 or g.31926.CDS.1990.
- CDP-1,2-dihexadec-9-enoylglycerol + L-serine → CMP + H+ + phosphatidylserine (dihexadec-9-enoyl, n-C16:1) in the cytosol. Phosphatidylserine syntase (n-C16:1) (EC 2.7.8.8), encoded by g.31926.CDS.5104.
- H+ + phosphatidylserine (dihexadec-9-enoyl, n-C16:1) → CO2 + phosphatidylethanolamine (dihexadec-9enoyl, n-C16:1) in the cytosol. Phosphatidylserine decarboxylase (n-C16:1) (EC 4.1.1.65), encoded by g.31926.CDS.3324.
- 1-hexadec-9-enoyl-sn-glycerol 3-phosphate + H2O → Glycerol 3-phosphate + H+ + Hexadecenoate (n-C16:1) in the cytosol. Lysophospholipase L1 (2-acylglycerophosphotidate, n-C16:1) (EC 3.1.1.5), encoded by g.31926.CDS.513.
- Glycerol 3-phosphate + Octadecanoyl-ACP (n-C18:0ACP) → 1-octadecanoyl-sn-glycerol 3-phosphate + acyl carrier protein in the cytosol. glycerol-3-phosphate acyltransferase (C18:0) (EC 2.3.1.15), encoded by g.31926.CDS.384 and (g.31926.CDS.1552 or g.31926.CDS.4480).
- 1-octadecanoyl-sn-glycerol 3-phosphate + Octadecanoyl-ACP (n-C18:0ACP) → acyl carrier protein + 1,2-dioctadecanoyl-sn-glycerol 3-phosphate in the cytosol. 1-octadecanoyl-sn-glycerol 3-phosphate O-acyltransferase (n-C18:0) (EC 2.3.1.51), encoded by g.31926.CDS.1406.
- 1-octadecanoyl-sn-glycerol 3-phosphate + H2O → Glycerol 3-phosphate + H+ + octadecanoate (n-C18:0) in the cytosol. Lysophospholipase L1 (2-acylglycerophosphotidate, n-C18:0) (EC 3.1.1.5), encoded by g.31926.CDS.513.
- Glycerol 3-phosphate + cis-octadec-11-enoyl-[acyl-carrier protein] (n-C18:1) → 1-octadec-11-enoyl-sn-glycerol 3-phosphate + acyl carrier protein in the cytosol. glycerol-3-phosphate acyltransferase (C18:1) (EC 2.3.1.15), encoded by g.31926.CDS.384 and (g.31926.CDS.4480 or g.31926.CDS.1552).
- 1-octadec-11-enoyl-sn-glycerol 3-phosphate + cis-octadec-11-enoyl-[acyl-carrier protein] (n-C18:1) → acyl carrier protein + 1,2-dioctadec-11-enoyl-sn-glycerol 3-phosphate in the cytosol. 1-octadec-7-enoyl-sn-glycerol 3-phosphate O-acyltransferase (n-C18:1) (EC 2.3.1.51), encoded by g.31926.CDS.1406.
- CTP + H+ + 1,2-dioctadec-11-enoyl-sn-glycerol 3-phosphate → CDP-1,2-dioctadec-11-enoylglycerol + Diphosphate in the cytosol. CDP-diacylglycerol synthetase (n-C18:1) (EC 2.7.7.41), encoded by g.31926.CDS.756.
- CDP-1,2-dioctadec-11-enoylglycerol + Glycerol 3-phosphate → CMP + H+ + Phosphatidylglycerophosphate (dioctadec-11-enoyl, n-C18:1) in the cytosol. Phosphatidylglycerol synthase (n-C18:1) (EC 2.7.8.5), encoded by g.31926.CDS.193 or g.31926.CDS.1990.
- CDP-1,2-dioctadec-11-enoylglycerol + L-serine → CMP + H+ + phosphatidylserine (dioctadec-11-enoyl, n-C18:1) in the cytosol. Phosphatidylserine syntase (n-C18:1) (EC 2.7.8.8), encoded by g.31926.CDS.5104.
- H+ + phosphatidylserine (dioctadec-11-enoyl, n-C18:1) → CO2 + phosphatidylethanolamine (dioctadec-11-enoyl, n-C18:1) in the cytosol. Phosphatidylserine decarboxylase (n-C18:1) (EC 4.1.1.65), encoded by g.31926.CDS.3324.
- 1-octadec-11-enoyl-sn-glycerol 3-phosphate + H2O → Glycerol 3-phosphate + H+ + octadecenoate (n-C18:1) in the cytosol. Lysophospholipase L1 (2-acylglycerophosphotidate, n-C18:1) (EC 3.1.1.5), encoded by g.31926.CDS.513.
- fa4coa,Anteiso-C15:0 CoA Anteisopentadecanoyl-CoA + Glycerol 3-phosphate + H+ → 1-anteisopentadecanoyl-sn-glycerol 3-phosphate (12-methyl-tetradecanoyl, anteiso-C15) + CoA in the cytosol. anteisopentadecanoyl-glycerol-3-phosphate O-acyltransferase (EC 2.3.1.15), encoded by g.31926.CDS.384 and (g.31926.CDS.4480 or g.31926.CDS.1552).
- 1-anteisopentadecanoyl-sn-glycerol 3-phosphate (12-methyl-tetradecanoyl, anteiso-C15) + fa4coa,Anteiso-C15:0 CoA Anteisopentadecanoyl-CoA → CoA + H+ + 1,2-dianteisopentadecanoyl-sn-glycerol 3-phosphate (12-methyl-tetradecanoyl, anteiso-C15) in the cytosol. anteisopentadecanoyl-1-acylglycerol-3-phosphate O-acyltransferase (EC 2.3.1.51), encoded by g.31926.CDS.1406.
- CTP + H+ + 1,2-dianteisopentadecanoyl-sn-glycerol 3-phosphate (12-methyl-tetradecanoyl, anteiso-C15) → CDP-1,2-dianteisopentadecanoylglycerol (12-methyl-tetradecanoyl, anteiso-C15) + Diphosphate in the cytosol. anteisopentadecanoyl-phosphatidate cytidylyltransferase (EC 2.7.7.41), encoded by g.31926.CDS.756.
- CDP-1,2-dianteisopentadecanoylglycerol (12-methyl-tetradecanoyl, anteiso-C15) + Glycerol 3-phosphate → CMP + H+ + Phosphatidylglycerophosphate (12-methyl-tetradecanoyl, anteiso-C15) in the cytosol. anteisopentadecanoyl-CDPdiacylglycerolsn-glycerol-3-phosphate 3-phosphatidyltransferase (EC 2.7.8.5), encoded by g.31926.CDS.1990 or g.31926.CDS.193.
- CDP-1,2-dianteisopentadecanoylglycerol (12-methyl-tetradecanoyl, anteiso-C15) + L-serine → CMP + H+ + Phosphatidylserine (12-methyl-tetradecanoyl, anteiso-C15) in the cytosol. anteisopentadecanoyl-CDPdiacylglycerol-serine O-phosphatidyltransferase (EC 2.7.8.8), encoded by g.31926.CDS.5104.
- H+ + Phosphatidylserine (12-methyl-tetradecanoyl, anteiso-C15) → CO2 + Phosphatidylethanolamine (12-methyl-tetradecanoyl, anteiso-C15) in the cytosol. anteisopentadecanoyl-phosphatidylserine decarboxylase (EC 4.1.1.65), encoded by g.31926.CDS.3324.
- fa12coa,Anteiso-C17:0 CoA Anteisoheptadecanoyl-CoA + Glycerol 3-phosphate → 1-anteisoheptadecanoyl-sn-glycerol 3-phosphate (14-methyl-hexadecanoyl, anteiso-C17) + CoA in the cytosol. anteisoheptadecanoyl-glycerol-3-phosphate O-acyltransferase (EC 2.3.1.15), encoded by g.31926.CDS.384 and (g.31926.CDS.4480 or g.31926.CDS.1552).
- 1-anteisoheptadecanoyl-sn-glycerol 3-phosphate (14-methyl-hexadecanoyl, anteiso-C17) + fa12coa,Anteiso-C17:0 CoA Anteisoheptadecanoyl-CoA → CoA + 1,2-dianteisoheptadecanoyl-sn-glycerol 3-phosphate (14-methyl-hexadecanoyl, anteiso-C17) in the cytosol. anteisoheptadecanoyl-1-acylglycerol-3-phosphate O-acyltransferase (EC 2.3.1.51), encoded by g.31926.CDS.1406.
- CTP + H+ + 1,2-dianteisoheptadecanoyl-sn-glycerol 3-phosphate (14-methyl-hexadecanoyl, anteiso-C17) → CDP-1,2-dianteisoheptadecanoylglycerol (14-methyl-hexadecanoyl, anteiso-C17) + Diphosphate in the cytosol. anteisoheptadecanoyl-phosphatidate cytidylyltransferase (EC 2.7.7.41), encoded by g.31926.CDS.756.
- CDP-1,2-dianteisoheptadecanoylglycerol (14-methyl-hexadecanoyl, anteiso-C17) + Glycerol 3-phosphate → CMP + H+ + Phosphatidylglycerophosphate (14-methyl-hexadecanoyl, anteiso-C17) in the cytosol. anteisoheptadecanoyl-CDPdiacylglycerolsn-glycerol-3-phosphate 3-phosphatidyltransferase (EC 2.7.8.5), encoded by g.31926.CDS.1990 or g.31926.CDS.193.
- H2O + Phosphatidylglycerophosphate (14-methyl-hexadecanoyl, anteiso-C17) → Phosphatidylglycerol (14-methyl-hexadecanoyl, anteiso-C17) + phosphate in the cytosol. anteisoheptadecanoyl-Phosphatidylglycerophosphate phosphohydrolase (EC 3.1.3.27), no gene assigned.
- CDP-1,2-dianteisoheptadecanoylglycerol (14-methyl-hexadecanoyl, anteiso-C17) + L-serine → CMP + H+ + Phosphatidylserine (14-methyl-hexadecanoyl, anteiso-C17) in the cytosol. anteisoheptadecanoyl-CDPdiacylglycerol-serine O-phosphatidyltransferase (EC 2.7.8.8), encoded by g.31926.CDS.5104.
- H+ + Phosphatidylserine (14-methyl-hexadecanoyl, anteiso-C17) → CO2 + Phosphatidylethanolamine (14-methyl-hexadecanoyl, anteiso-C17) in the cytosol. anteisoheptadecanoyl-phosphatidylserine decarboxylase (EC 4.1.1.65), encoded by g.31926.CDS.3324.
- H2O + 1,2-dianteisoheptadecanoyl-sn-glycerol 3-phosphate (14-methyl-hexadecanoyl, anteiso-C17) → 1,2-Dianteisoheptadecanoyl-sn-glycerol + phosphate in the cytosol. anteisoheptadecanoyl-phosphatidic acid phosphatase (EC 3.1.3.4), no gene assigned.
- 1,2-Dianteisoheptadecanoyl-sn-glycerol + UDPglucose ⇌ H+ + Monoglucosyl-1,2 dianteisoheptadecanoylglycerol + UDP in the cytosol. anteisoheptadecanoyl-UDP-glucosyltransferase (monoglucosyl), no gene assigned.
- Monoglucosyl-1,2 dianteisoheptadecanoylglycerol + UDPglucose ⇌ Diglucosyl-1,2 dianteisoheptadecanoylglycerol + H+ + UDP in the cytosol. anteisoheptadecanoyl-UDP-glucosyltransferase (diglucosyl), no gene assigned.